coniferin metabolism

Organism: Boechera stricta
Source: BstrictaCyc enzyme list, placed on PMN pathways by enzyme name (computationally predicted pathway/genome database)

Identifier: PWY-116
Pathway class: Lignin Biosynthesis; Phenylpropanoid Derivative Degradation
Evidence in the reference record: experimental
References: PMID 11042211, 10973093, 5593877, 4731963, 11430981, 15907484, 11960740, 14503002, 10430877, 14709025, 15986215, 7765617, 7724669, 10412914, 27355, 10853, 6210530, 15144378

Summary (from the reference record of this pathway):
General background: Glucosyltransferases as one subclass of glycosyltransferases are involved in the glucosylation of a broad variety of secondary plant metabolites, amongst them monolignols involved in the metabolic sequence of lignin biosynthesis. Modifying enzymes such as the multigene family of glucosyltransferases contribute to the plasticity of metabolism where corresponding products are either involved in a particular biosynthetic route or may act as gateways into different metabolic pathways [PMID 11042211] [PMID 10973093]. The presence and significance to lignification of glucosylated cinnamyl alcohols in the cambium of woody plants were emphasized several decades ago by Freudenberg [PMID 5593877]. Although glucosyltransferases in general may cover a broad substrate spectrum it has been demonstrated that certain glucosyltransferases exhibit a rather strict specificity towards their substrates [PMID 4731963] [PMID 11430981] [PMID 15907484]. Extensive research has revised the view about how the metabolic sequence for lignin formation proceeds in plants. It appears that the interconversion of lignin precursors may occur at varied points along the lignification pathway, along a preferred metabolic route, but most probably not at the phenylpropanoid acid stage [PMID 11960740] [PMID 14503002]. Furthermore, the ratio of guaiacyl to syringyl units can be modified at the level of CoA esters, cinnamyl aldehydes [PMID 10430877], cinnamyl alcohols [PMID 14709025] and monolignol glucosides. However, it is still a matter of debate whether and to what extent monomeric alcohol and aldehyde glucosides are involved in the in vivo lignin biosynthesis [PMID 11430981] [PMID 15986215] and more research is needed to address this issue. The CAGT activity obtained from seasonal harvests of cambium and developing xylem appeared synchronously with resumption of cambial cell-division activity and is, as its product coniferin, completely undetectable in dormant tissues. This link between cambial and enzymatic activity still remains to be demonstrated for the enzymatic counterpart of this pathway, the coniferin specific β-glucosidase [PMID 7765617] [PMID 7724669] [PMID 10412914] which liberates the aglycones and makes them available for the final assembly of lignin. The turnover of coniferin in pine seedlings has been measured with a half life in the order of 60 to 120 hr, but a quantitative correlation between coniferin turnover and lignification could not be established [PMID 27355]. Coniferin accumulation appears to be under hormonal control. The metabolization of exogenous coniferin in dependence on hormone supplements has been demonstrated in cell cultures of Pinus strobus cambium. A combination of auxin-cytokinin in the media quickly abolished exogenous applied coniferin whereas the control experiment (auxin and cytokinin alone) had no such effect. It was discussed that a defined ratio of auxin to cytokinin promotes coniferin hydrolysis as demonstrated in various plant tissues and that the varying ratio of this plant hormones throughout the cambial region may be the regulative principle for the observed spatial and temporal phenomenon of accumulation or disappearance of coniferin. Proof for the significance of exogenous and endogenous signals on the biosynthesis of phenylpropanoids and their derivatives is also the recently published accumulation of coniferin and syringin upon light induction in roots of Arabidopsis thaliana [PMID 15144378]. The reported coniferin accumulation is the result of a high-irradiance response (HIR) demonstrating the involvement of primary photoreceptors such as phytochrome and cryptochrome. About the pathway: The most prominent monolignol glucoside accumulating in a variety of plants is the 4-O-β-D-glucopyranoside of trans-coniferyl alcohol, i.e. coniferin. The enzyme catalyzing the formation of coniferin has been purified from different plant sources [PMID 10853] and appears to be most active in developing xylem of gymnosperms [PMID 6210530] [PMID 11430981]. The UDPG:coniferyl alcohol glucosyltransferase (CAGT) also glucosylates sinapyl alcohol with high efficiency in pine cambium and cell cultures of Forsythia and Rosa spec. [PMID 10853]. In addition, coniferyl and sinapyl aldehydes have been converted with comparable catalytic efficiency [PMID 6210530] [PMID 11430981] [PMID 10853] (monolignol glucosides biosynthesis). The coniferin specific β-glucosidase (and isomers thereof) was isolated from the differentiating xylem of pines and characterized with regard to biochemical and molecular features [PMID 7765617] [PMID 7724669] [PMID 10412914]. The β-glucosidase specifically acts on coniferin and syringin and has been shown to be exclusively localized to the differentiating xylem [PMID 7724669] supporting a potential role of the enzyme in the lignification process. The in vitro finding that coniferylaldehyde glucoside can be enzymatically derive from coniferin and that the aldehyde glucoside can be deglucosylated to yield coniferylaldehyde suggest an alternative pathway for coniferin to enter the monolignol biosynthetic route [PMID 15986215].

Reaction steps:
1. UDP-α-D-glucose + coniferyl alcohol => H+ + coniferin + UDP (EC 2.4.1.111; 2.4.1.111-RXN)
   enzyme: coniferyl alcohol glucosyltransferase, encoded by Bostr.0568s0086
   follows step 2
2. H2O + coniferin => coniferyl alcohol + D-glucopyranose (EC 3.2.1.126; CONIFERIN-BETA-GLUCOSIDASE-RXN)
   no enzyme is linked to this step in the database

Genes (1): Bostr.0568s0086
